One subsystem of KBase model GCF_000725365.1, a genome-scale metabolic model of Terribacillus saccharophilus: 10 reactions and 18 genes.
The model file names no subsystems; reactions are grouped by the subsystem or pathway that their identifiers have in BiGG, VMH, KEGG or MetaCyc, so a group may be only a fragment of its pathway.

reaction | equation | compartment | EC | gene rule | PMID
nitrite transport in via proton symport, reversible | H+ [extracellular space] + Nitrite [extracellular space] <=> H+ [cytosol] + Nitrite [cytosol] | several | - | GZ22_RS02410 | -
Cadmium-translocating P-type ATPase | H2O [cytosol] + ATP [cytosol] + Cd2+ [cytosol] => ADP [cytosol] + Phosphate [cytosol] + H+ [cytosol] + Cd2+ [extracellular space] | several | 3.6.3.3, 3.6.3.46, 3.A.3.-.- | GZ22_RS16515 and GZ22_RS12375 | -
phosphate-transporting ATPase | H2O [cytosol] + ATP [cytosol] + Phosphate [extracellular space] <=> ADP [cytosol] + 2 Phosphate [cytosol] + H+ [cytosol] | several | 3.6.3.27, 3.A.1.7.-, 7.3.2.1 | GZ22_RS08885 and pstC and pstB and pstA and pstB | -
zinc transport via ABC system | H2O [cytosol] + ATP [cytosol] + Zn2+ [extracellular space] => ADP [cytosol] + Phosphate [cytosol] + Zn2+ [cytosol] + H+ [cytosol] | several | 3.A.1.15.-, 7.2.2.s | GZ22_RS03955 and GZ22_RS16505 and GZ22_RS03935 and GZ22_RS03965 and GZ22_RS03960 and GZ22_RS16500 and GZ22_RS14475 | -
K(+)-importing ATPase | H2O [cytosol] + ATP [cytosol] + K+ [extracellular space] => ADP [cytosol] + Phosphate [cytosol] + H+ [cytosol] + K+ [cytosol] | several | 3.6.3.10, 3.6.3.12, 7.2.2.d | kdpB or kdpA or kdpC | -
sulfate-transporting ATPase | H2O [cytosol] + ATP [cytosol] + Sulfate [extracellular space] => ADP [cytosol] + Phosphate [cytosol] + Sulfate [cytosol] + H+ [cytosol] | several | 3.6.3.25 | GZ22_RS03165 | -
Hydrogen sulfide oxidation | Sulfate + H+ => 2 O2 + H2S | cytosol | - | - | -
ATP phosphohydrolase (ferric-ion-transporting) | H2O [cytosol] + ATP [cytosol] + fe3 [extracellular space] => ADP [cytosol] + Phosphate [cytosol] + H+ [cytosol] + fe3 [cytosol] | several | 3.6.3.30, 7.2.2.e | - | -
Mercury (Hg+2) ABC transporter | H2O [cytosol] + ATP [cytosol] + Hg2+ [cytosol] => ADP [cytosol] + Phosphate [cytosol] + H+ [cytosol] + Hg2+ [extracellular space] | several | - | GZ22_RS16515 and GZ22_RS12375 | -
thiosulfate transport via ABC system | H2O [cytosol] + ATP [cytosol] + H2S2O3 [extracellular space] => ADP [cytosol] + Phosphate [cytosol] + H+ [cytosol] + H2S2O3 [cytosol] | several | 3.6.3.25, 7.3.2.d | GZ22_RS03165 | -

Subsystem: Inorganic Ion Transport and Metabolism